# Carbohydrate metabolism > starch metabolism > degradation > hydrolysis and phosphorolysis > plastidial alpha-glucan phosphorylase

Organism: Sorghum bicolor
Source: MapMan bin assignment (PLAZA 5.0)

Genes assigned to this bin (1):
- LOC110431626 (alpha-1,4 glucan phosphorylase L isozyme, chloroplastic/amyloplastic)

Identifier: 3.2.3.3.4
Parent bin: Carbohydrate metabolism > starch metabolism > degradation > hydrolysis and phosphorolysis
